7,8-dihydroneopterin triphosphate biosynthesis in Candidatus Manganitrophus noduliformans

Class: Cofactor biosynthesis. Proteins placed by automatic annotation (unreviewed entries).

Sub-pathway: 7,8-dihydroneopterin triphosphate from GTP
Step 1 of 1: GTP cyclohydrolase I (EC 3.5.4.16). Genes: folE (MNODULE_17560, A0A7X6DSQ2)
  GTP + H2O = 7,8-dihydroneopterin 3'-triphosphate + formate + H(+) [RHEA:17473]
